2,3-dihydroxybenzoate biosynthesis

Organism: Listeria monocytogenes 10403S
Source: 10403s_RastCyc 1.0.2.1
This pathway was predicted computationally in this organism.

Reactions in order:
1. chorismate => isochorismate (EC 5.4.4.2; ISOCHORSYN-RXN)
   enzyme: Menaquinone-specific isochorismate synthase (EC 5.4.4.2), encoded by LMRG_01291
2. H2O + isochorismate => pyruvate + 2,3-dihydroxy-2,3-dihydrobenzoate (EC 3.3.2.1; ISOCHORMAT-RXN)
   enzyme: FIG009017: Isochorismatase (EC 3.3.2.1), encoded by LMRG_00312
   enzyme: Isochorismatase, encoded by LMRG_02697; evidence: computational
3. NAD+ + 2,3-dihydroxy-2,3-dihydrobenzoate => H+ + NADH + 2,3-dihydroxybenzoate (EC 1.3.1.28; DHBDEHYD-RXN)
   no enzyme is linked to this step in the database

Genes (3): LMRG_01291, LMRG_00312, LMRG_02697

Identifier: PWY-5901
Pathway class: Aromatic Compounds Biosynthesis
Linked pathways: chorismate -> chorismate biosynthesis I
Evidence: computational
